Molybdopterin biosynthesis in Buttiauxella warmboldiae

Class: Cofactor biosynthesis. Proteins placed by automatic annotation (unreviewed entries).

Member: molybdopterin synthase (EC 2.8.1.12). Genes: moaE (EHN07_19695, A0A3N5D0N8)
  2 [molybdopterin-synthase sulfur-carrier protein]-C-terminal-Gly-aminoethanethioate + cyclic pyranopterin phosphate + H2O = molybdopterin + 2 [molybdopterin-synthase sulfur-carrier protein]-C-terminal Gly-Gly + 2 H(+) [RHEA:26333]
Member: molybdopterin adenylyltransferase (EC 2.7.7.75). Genes: EHN07_02010 (A0A3N5DQ48)
  molybdopterin + ATP + H(+) = adenylyl-molybdopterin + diphosphate [RHEA:31331]
Member: molybdopterin molybdotransferase (EC 2.10.1.1). Genes: EHN07_09345 (A0A3N5EA89)
  adenylyl-molybdopterin + molybdate = Mo-molybdopterin + AMP + H(+) [RHEA:35047]
Member: GTP 3',8-cyclase (EC 4.1.99.22). Genes: moaA (EHN07_19715, A0A3N5D1M6)
  GTP + AH2 + S-adenosyl-L-methionine = (8S)-3',8-cyclo-7,8-dihydroguanosine 5'-triphosphate + 5'-deoxyadenosine + L-methionine + A + H(+) [RHEA:49576]
Member: cyclic pyranopterin monophosphate synthase (EC 4.6.1.17). Genes: moaC (EHN07_19705, A0A3N5DVR9)
  (8S)-3',8-cyclo-7,8-dihydroguanosine 5'-triphosphate = cyclic pyranopterin phosphate + diphosphate [RHEA:49580]
Other members. Genes: EHN07_19700 (A0A3N5D0Q4), moaB (EHN07_19710, A0A3N5D3L0)
